Cellular respiration > oxidative phosphorylation > NADH dehydrogenase complex > module Q (electron output) > component NQO9/TYKY
Daucus carota, MapMan bin assignment (PLAZA 5.0)

Identifier: 2.4.1.2.4
Parent bin: Cellular respiration > oxidative phosphorylation > NADH dehydrogenase complex > module Q (electron output)

Genes assigned to this bin (1):
- DCAR_022973
